Adenosylcobalamin biosynthesis in Porphyromonas cangingivalis

Class: Cofactor biosynthesis. Proteins placed by automatic annotation (unreviewed entries).

Sub-pathway: cob(II)yrinate a,c-diamide from sirohydrochlorin (anaerobic route)
Step 2 of 10: cobalt-factor II C(20)-methyltransferase (EC 2.1.1.151). Genes: HQ35_10545 (A0A0A2EGX2)
  Co-precorrin-2 + S-adenosyl-L-methionine = Co-precorrin-3 + S-adenosyl-L-homocysteine + H(+) [RHEA:17997]
Step 6 of 10: cobalt-precorrin-5B (C(1))-methyltransferase (EC 2.1.1.195). Genes: cbiD (HQ35_10540, A0A0A2EKU7)
  Co-precorrin-5B + S-adenosyl-L-methionine = Co-precorrin-6A + S-adenosyl-L-homocysteine [RHEA:26285]

Sub-pathway: adenosylcobalamin from cob(II)yrinate a,c-diamide
Step 2 of 7: corrinoid adenosyltransferase (EC 2.5.1.17). Genes: HQ35_10225 (A0A099WTX1)
  2 cob(II)yrinate a,c diamide + reduced [electron-transfer flavoprotein] + 2 ATP = 2 adenosylcob(III)yrinate a,c-diamide + 2 triphosphate + oxidized [electron-transfer flavoprotein] + 3 H(+) [RHEA:11528]
  2 cob(II)alamin + reduced [electron-transfer flavoprotein] + 2 ATP = 2 adenosylcob(III)alamin + 2 triphosphate + oxidized [electron-transfer flavoprotein] + 3 H(+) [RHEA:28671]
Step 5 of 7: adenosylcobinamide-phosphate guanylyltransferase (EC 2.7.7.62); adenosylcobinamide kinase (EC 2.7.1.156). Genes: HQ35_02635 (A0A0A2EUA3)
  adenosylcob(III)inamide phosphate + GTP + H(+) = adenosylcob(III)inamide-GDP + diphosphate [RHEA:22712]
  adenosylcob(III)inamide + ATP = adenosylcob(III)inamide phosphate + ADP + H(+) [RHEA:15769]
  adenosylcob(III)inamide + GTP = adenosylcob(III)inamide phosphate + GDP + H(+) [RHEA:15765]
Step 7 of 7: adenosylcobinamide-GDP ribazoletransferase (EC 2.7.8.26). Genes: cobS (HQ35_02645, A0A0A2EU83)
  alpha-ribazole + adenosylcob(III)inamide-GDP = adenosylcob(III)alamin + GMP + H(+) [RHEA:16049]
  alpha-ribazole 5'-phosphate + adenosylcob(III)inamide-GDP = adenosylcob(III)alamin 5'-phosphate + GMP + H(+) [RHEA:23560]

Not placed at a step:
Other members. Genes: HQ35_10555 (A0A0A2EGT1), HQ35_10560 (A0A0A2EP15), cbiM (HQ35_06305, A0A0A2ERI7), cobD (HQ35_02665, A0A0A2EXS7), cobQ (HQ35_02655, A0A0A2EY82)
